IMP biosynthesis via de novo pathway in Papilio xuthus

Class: Purine metabolism. Proteins placed by automatic annotation (unreviewed entries).

Sub-pathway: 5-amino-1-(5-phospho-D-ribosyl)imidazole from N(2)-formyl-N(1)-(5-phospho-D-ribosyl)glycinamide
Step 2 of 2: phosphoribosylformylglycinamidine cyclo-ligase (EC 6.3.3.1); phosphoribosylamine--glycine ligase (EC 6.3.4.13); phosphoribosylglycinamide formyltransferase 1 (EC 2.1.2.2). Genes: RR46_05541 (A0A194Q198)
  2-formamido-N(1)-(5-O-phospho-beta-D-ribosyl)acetamidine + ATP = 5-amino-1-(5-phospho-beta-D-ribosyl)imidazole + ADP + phosphate + H(+) [RHEA:23032]
  5-phospho-beta-D-ribosylamine + glycine + ATP = N(1)-(5-phospho-beta-D-ribosyl)glycinamide + ADP + phosphate + H(+) [RHEA:17453]
  N(1)-(5-phospho-beta-D-ribosyl)glycinamide + (6R)-10-formyltetrahydrofolate = N(2)-formyl-N(1)-(5-phospho-beta-D-ribosyl)glycinamide + (6S)-5,6,7,8-tetrahydrofolate + H(+) [RHEA:15053]

Sub-pathway: 5-amino-1-(5-phospho-D-ribosyl)imidazole-4-carboxamide from 5-amino-1-(5-phospho-D-ribosyl)imidazole-4-carboxylate
Step 2 of 2: adenylosuccinate lyase (EC 4.3.2.2). Genes: B2DBN3
  N(6)-(1,2-dicarboxyethyl)-AMP = fumarate + AMP [RHEA:16853]
  (2S)-2-[5-amino-1-(5-phospho-beta-D-ribosyl)imidazole-4-carboxamido]succinate = 5-amino-1-(5-phospho-beta-D-ribosyl)imidazole-4-carboxamide + fumarate [RHEA:23920]
Step 2 of 2: adenylosuccinate lyase (EC 4.3.2.2). Genes: RR46_14323 (A0A194PIF9)
  (2S)-2-[5-amino-1-(5-phospho-beta-D-ribosyl)imidazole-4-carboxamido]succinate = 5-amino-1-(5-phospho-beta-D-ribosyl)imidazole-4-carboxamide + fumarate [RHEA:23920]
  N(6)-(1,2-dicarboxyethyl)-AMP = fumarate + AMP [RHEA:16853]

Sub-pathway: IMP from 5-formamido-1-(5-phospho-D-ribosyl)imidazole-4-carboxamide
Step 1 of 1: IMP cyclohydrolase (EC 3.5.4.10); phosphoribosylaminoimidazolecarboxamide formyltransferase (EC 2.1.2.3). Genes: RR46_02772 (A0A194QCY9)
  IMP + H2O = 5-formamido-1-(5-phospho-D-ribosyl)imidazole-4-carboxamide [RHEA:18445]
  (6R)-10-formyltetrahydrofolate + 5-amino-1-(5-phospho-beta-D-ribosyl)imidazole-4-carboxamide = 5-formamido-1-(5-phospho-D-ribosyl)imidazole-4-carboxamide + (6S)-5,6,7,8-tetrahydrofolate [RHEA:22192]
  10-formyldihydrofolate + 5-amino-1-(5-phospho-beta-D-ribosyl)imidazole-4-carboxamide = 5-formamido-1-(5-phospho-D-ribosyl)imidazole-4-carboxamide + 7,8-dihydrofolate [RHEA:59144]

Sub-pathway: N(1)-(5-phospho-D-ribosyl)glycinamide from 5-phospho-alpha-D-ribose 1-diphosphate
Step 1 of 2: amidophosphoribosyltransferase (EC 2.4.2.14). Genes: RR46_08861 (A0A194PQ10)
  5-phospho-beta-D-ribosylamine + L-glutamate + diphosphate = 5-phospho-alpha-D-ribose 1-diphosphate + L-glutamine + H2O [RHEA:14905]

Not placed at a step:
Other members. Genes: I4DJU2, RR46_08860 (A0A194PPN0), RR46_10988 (A0A194PX17)
